N-acetylmuramate degradation in Aquisphaera giovannonii

Class: Amino-sugar metabolism. Proteins placed by automatic annotation (unreviewed entries).

Member: N-acetylmuramic acid 6-phosphate etherase (EC 4.2.1.126). Genes: murQ (OJF2_66770, A0A5B9WCW7)
  N-acetyl-D-muramate 6-phosphate + H2O = N-acetyl-D-glucosamine 6-phosphate + (R)-lactate [RHEA:26410]
